Steroid degradation - Providencia stuartii MRSN 2154
KEGG pathway psi00984
Organism: Providencia stuartii MRSN 2154 (Prokaryotes > Bacteria > Enterobacteria > Providencia)
Projected from a reference pathway through KEGG orthologs, so not all of it need apply to this organism.
Class: Metabolism > Xenobiotics biodegradation and metabolism

[Reactions]
3-[(3aS,4S,5R,7aS)-5-Hydroxy-7a-methyl-1-oxooctahydro-1H-inden-4-yl]-3-oxopropanoyl-CoA => Acetyl-CoA + (3aS,4S,5R,7aS)-5-Hydroxy-7a-methyl-1-oxooctahydro-1H-indene-4-carboxyl-CoA. 3-[(3aS,4S,5R,7aS)-5-Hydroxy-7a-methyl-1-oxooctahydro-1H-inden-4-yl]-3-oxopropanoyl-CoA + CoA <=> (3aS,4S,5R,7aS)-5-Hydroxy-7a-methyl-1-oxooctahydro-1H-indene-4-carboxyl-CoA + Acetyl-CoA (R13479, EC 2.3.1.16). Catalysed by acetyl-CoA acyltransferase: fadI (S70_02680), fadA (S70_07700).
9-Carboxy-6-methyl-3,7-dioxononanoyl-CoA => Acetyl-CoA + 7-Carboxy-4-methyl-5-oxoheptanoyl-CoA. 9-Carboxy-6-methyl-3,7-dioxononanoyl-CoA + CoA <=> 7-Carboxy-4-methyl-5-oxoheptanoyl-CoA + Acetyl-CoA (R13483, EC 2.3.1.16). Catalysed by acetyl-CoA acyltransferase: fadI, fadA.
3,24-Dioxocholest-4-en-26-oyl-CoA => Propanoyl-CoA + 3-Oxochol-4-en-24-oyl-CoA. 3,24-Dioxocholest-4-en-26-oyl-CoA + CoA <=> 3-Oxochol-4-en-24-oyl-CoA + Propanoyl-CoA (R13467, EC 2.3.1.16). Catalysed by acetyl-CoA acyltransferase: fadI, fadA.
3,22-Dioxochol-4-en-24-oyl-CoA => Acetyl-CoA + 3-Oxopregnene-20-carboxyl-CoA. 3,22-Dioxochol-4-en-24-oyl-CoA + CoA <=> 3-Oxopregnene-20-carboxyl-CoA + Acetyl-CoA (R13471, EC 2.3.1.16). Catalysed by acetyl-CoA acyltransferase: fadI, fadA.
